Organism: Rattus norvegicus (translated from human by orthology)

Regulation collected from pathway and interaction resources:
Signalling regulators without a cited paper, each activates [this gene product]: Bcl2l11, Cd40 [Wang]
Foxp3 regulates transcription of [this gene product] [HTRIdb; PMID 20554955]

Target: Rcbtb1
Identifier: A0A8I5ZM64